Pathway: Tyrosine metabolism - Treponema primitia
KEGG pathway tpi00350
Organism: Treponema primitia (Prokaryotes > Bacteria > Spirochaetota > Treponema)
Genes are placed on KEGG's reference pathway by orthology. The organism may not use every step.
Class: Metabolism > Amino acid metabolism

## Reactions
- L-Tyrosine <=> 3-(4-Hydroxyphenyl)pyruvate. L-Tyrosine + 2-Oxoglutarate <=> 3-(4-Hydroxyphenyl)pyruvate + L-Glutamate (R00734, EC 2.6.1.1, 2.6.1.9). Catalysed by histidinol-phosphate aminotransferase: hisC (TREPR_3205); aspartate aminotransferase: TREPR_2697.
- 2,4-Dihydroxyhept-2-enedioate => Succinate semialdehyde. Succinate semialdehyde + Pyruvate <=> 2,4-Dihydroxyhept-2-enedioate (R01647, EC 4.1.2.52). Catalysed by 4-hydroxy-2-oxoheptanedioate aldolase: TREPR_0289.
- 3,4-Dihydroxyphenylethyleneglycol <=> 3,4-Dihydroxymandelaldehyde. 3,4-Dihydroxyphenylethyleneglycol + NAD+ <=> 3,4-Dihydroxymandelaldehyde + NADH + H+ (R04880, EC 1.1.1.1). Catalysed by acetaldehyde dehydrogenase / alcohol dehydrogenase: TREPR_3297.
